# Bacterial secretion system - Bacillus methanolicus
KEGG pathway bmet03070
Organism: Bacillus methanolicus (Prokaryotes > Bacteria > Bacilli > Bacillus)
Derived from the reference map by orthology, which does not show that the pathway is active here.
Class: Environmental Information Processing > Membrane transport

Genes
secDF (BMMGA3_12350): Protein translocase subunit SecDF [K12257]
BMMGA3_00620: putative membrane protein [K03073]
BMMGA3_14635: putative membrane protein [K03075]
secY (BMMGA3_00795): Protein translocase subunit SecY [K03076]
yajC (BMMGA3_12385): preprotein translocase subunit YajC [K03210]
yidC1 (BMMGA3_08395): Membrane protein insertase YidC 1 [K03217]
misCA (BMMGA3_16750): Membrane protein insertase MisCA [K03217]
secA2 (BMMGA3_15140): Protein translocase subunit SecA 2 [K03070; EC 7.4.2.8]
secA1 (BMMGA3_14920): Protein translocase subunit SecA 1 [K03070; EC 7.4.2.8]
ftsY (BMMGA3_05985): Signal recognition particle receptor FtsY [K03110]
ffh (BMMGA3_05995): Signal recognition particle protein [K03106; EC 3.6.5.4]
BMMGA3_10225: hypothetical protein [K03116]
tatC1 (BMMGA3_09740): Sec-independent protein translocase protein TatCD [K03118]
tatC2 (BMMGA3_10220): Sec-independent protein translocase protein TatCD [K03118]
